Organism: Brassica oleracea
Source: PlantRegMap (part 1 of 2)

Genes with the motif in their promoter (2077):
LOC106292166, LOC106292170, LOC106292187, LOC106292188, LOC106292323, LOC106292331, LOC106292383, LOC106292399, LOC106292408, LOC106292409, LOC106292423, LOC106292449, LOC106292460, LOC106292481, LOC106292488, LOC106292502, LOC106292531, LOC106292559, LOC106292576, LOC106292598, LOC106292618, LOC106292642, LOC106292693, LOC106292701, LOC106292726,
LOC106292727, LOC106292748, LOC106292773, LOC106292779, LOC106292797, LOC106292800, LOC106292820, LOC106292834, LOC106292921, LOC106292935, LOC106292939, LOC106292958, LOC106293014, LOC106293051, LOC106293067, LOC106293076, LOC106293106, LOC106293123, LOC106293132, LOC106293157, LOC106293207, LOC106293208, LOC106293218, LOC106293307, LOC106293389,
LOC106293400, LOC106293423, LOC106293426, LOC106293428, LOC106293463, LOC106293501, LOC106293508, LOC106293533, LOC106293538, LOC106293559, LOC106293625, LOC106293714, LOC106293745, LOC106293771, LOC106293805, LOC106293822, LOC106293835, LOC106293865, LOC106293889, LOC106293891, LOC106293958, LOC106294063, LOC106294101, LOC106294108, LOC106294133,
LOC106294140, LOC106294190, LOC106294208, LOC106294219, LOC106294272, LOC106294305, LOC106294363, LOC106294401, LOC106294403, LOC106294405, LOC106294431, LOC106294460, LOC106294479, LOC106294495, LOC106294511, LOC106294515, LOC106294519, LOC106294520, LOC106294542, LOC106294568, LOC106294571, LOC106294588, LOC106294590, LOC106294597, LOC106294616,
LOC106294617, LOC106294628, LOC106294725, LOC106294731, LOC106294745, LOC106294754, LOC106294764, LOC106294809, LOC106294889, LOC106294890, LOC106294901, LOC106294908, LOC106294912, LOC106294913, LOC106294942, LOC106294947, LOC106294962, LOC106294963, LOC106294972, LOC106294988, LOC106295001, LOC106295003, LOC106295004, LOC106295022, LOC106295035,
LOC106295065, LOC106295077, LOC106295108, LOC106295125, LOC106295141, LOC106295210, LOC106295226, LOC106295232, LOC106295270, LOC106295278, LOC106295291, LOC106295303, LOC106295312, LOC106295322, LOC106295327, LOC106295375, LOC106295404, LOC106295411, LOC106295413, LOC106295428, LOC106295462, LOC106295477, LOC106295480, LOC106295521, LOC106295545,
LOC106295554, LOC106295555, LOC106295582, LOC106295587, LOC106295596, LOC106295602, LOC106295610, LOC106295612, LOC106295630, LOC106295637, LOC106295640, LOC106295658, LOC106295671, LOC106295678, LOC106295685, LOC106295754, LOC106295762, LOC106295771, LOC106295790, LOC106295806, LOC106295811, LOC106295813, LOC106295818, LOC106295860, LOC106295902,
LOC106295916, LOC106295926, LOC106295943, LOC106295984, LOC106296006, LOC106296013, LOC106296098, LOC106296103, LOC106296147, LOC106296148, LOC106296162, LOC106296178, LOC106296195, LOC106296208, LOC106296211, LOC106296222, LOC106296244, LOC106296299, LOC106296330, LOC106296355, LOC106296405, LOC106296412, LOC106296427, LOC106296473, LOC106296476,
LOC106296494, LOC106296526, LOC106296538, LOC106296566, LOC106296587, LOC106296591, LOC106296633, LOC106296655, LOC106296697, LOC106296706, LOC106296707, LOC106296711, LOC106296716, LOC106296736, LOC106296741, LOC106296752, LOC106296768, LOC106296815, LOC106296852, LOC106296853, LOC106296859, LOC106296908, LOC106296918, LOC106296921, LOC106296926,
LOC106296943, LOC106296950, LOC106296956, LOC106296965, LOC106296983, LOC106297035, LOC106297082, LOC106297089, LOC106297095, LOC106297120, LOC106297124, LOC106297132, LOC106297177, LOC106297187, LOC106297192, LOC106297195, LOC106297225, LOC106297251, LOC106297265, LOC106297299, LOC106297310, LOC106297334, LOC106297338, LOC106297451, LOC106297495,
LOC106297515, LOC106297598, LOC106297601, LOC106297691, LOC106297699, LOC106297735, LOC106297766, LOC106297767, LOC106297802, LOC106297911, LOC106297977, LOC106298022, LOC106298038, LOC106298045, LOC106298072, LOC106298126, LOC106298129, LOC106298131, LOC106298132, LOC106298152, LOC106298161, LOC106298165, LOC106298167, LOC106298179, LOC106298282,
LOC106298309, LOC106298366, LOC106298407, LOC106298412, LOC106298414, LOC106298423, LOC106298449, LOC106298466, LOC106298467, LOC106298479, LOC106298492, LOC106298493, LOC106298518, LOC106298580, LOC106298594, LOC106298600, LOC106298617, LOC106298656, LOC106298660, LOC106298679, LOC106298726, LOC106298729, LOC106298735, LOC106298754, LOC106298775,
LOC106298781, LOC106298783, LOC106298791, LOC106298866, LOC106298885, LOC106298903, LOC106298913, LOC106298936, LOC106298983, LOC106298993, LOC106299011, LOC106299052, LOC106299065, LOC106299095, LOC106299116, LOC106299146, LOC106299179, LOC106299213, LOC106299251, LOC106299265, LOC106299290, LOC106299298, LOC106299339, LOC106299376, LOC106299400,
LOC106299427, LOC106299445, LOC106299458, LOC106299480, LOC106299498, LOC106299540, LOC106299549, LOC106299598, LOC106299611, LOC106299661, LOC106299679, LOC106299733, LOC106299755, LOC106299774, LOC106299926, LOC106299927, LOC106299974, LOC106299992, LOC106299998, LOC106300012, LOC106300016, LOC106300037, LOC106300078, LOC106300104, LOC106300127,
LOC106300140, LOC106300146, LOC106300164, LOC106300165, LOC106300169, LOC106300180, LOC106300195, LOC106300223, LOC106300232, LOC106300244, LOC106300249, LOC106300259, LOC106300261, LOC106300270, LOC106300310, LOC106300324, LOC106300349, LOC106300393, LOC106300402, LOC106300411, LOC106300424, LOC106300442, LOC106300584, LOC106300591, LOC106300624,
LOC106300657, LOC106300682, LOC106300691, LOC106300693, LOC106300707, LOC106300749, LOC106300770, LOC106300806, LOC106300831, LOC106300932, LOC106300946, LOC106300956, LOC106300969, LOC106300991, LOC106301009, LOC106301049, LOC106301069, LOC106301080, LOC106301104, LOC106301124, LOC106301149, LOC106301152, LOC106301210, LOC106301231, LOC106301254,
LOC106301297, LOC106301300, LOC106301304, LOC106301349, LOC106301375, LOC106301393, LOC106301394, LOC106301581, LOC106301584, LOC106301593, LOC106301607, LOC106301626, LOC106301646, LOC106301684, LOC106301767, LOC106301769, LOC106301832, LOC106301833, LOC106301862, LOC106301865, LOC106301892, LOC106301896, LOC106301917, LOC106301923, LOC106301944,
LOC106301980, LOC106301983, LOC106301999, LOC106302000, LOC106302052, LOC106302070, LOC106302076, LOC106302121, LOC106302139, LOC106302183, LOC106302196, LOC106302252, LOC106302264, LOC106302271, LOC106302362, LOC106302363, LOC106302365, LOC106302389, LOC106302397, LOC106302409, LOC106302410, LOC106302428, LOC106302540, LOC106302583, LOC106302586,
LOC106302658, LOC106302763, LOC106302819, LOC106302873, LOC106302965, LOC106302985, LOC106303089, LOC106303104, LOC106303213, LOC106303350, LOC106303380, LOC106303450, LOC106303515, LOC106303530, LOC106303554, LOC106303569, LOC106303708, LOC106303720, LOC106303723, LOC106303724, LOC106303726, LOC106303731, LOC106303778, LOC106303794, LOC106303804,
LOC106303838, LOC106303861, LOC106303984, LOC106303993, LOC106304021, LOC106304038, LOC106304045, LOC106304054, LOC106304073, LOC106304075, LOC106304130, LOC106304137, LOC106304163, LOC106304188, LOC106304226, LOC106304233, LOC106304257, LOC106304313, LOC106304317, LOC106304358, LOC106304381, LOC106304436, LOC106304471, LOC106304522, LOC106304550,
LOC106304638, LOC106304643, LOC106304665, LOC106304705, LOC106304714, LOC106304719, LOC106304793, LOC106304799, LOC106304841, LOC106304855, LOC106304870, LOC106304872, LOC106304900, LOC106304932, LOC106305003, LOC106305039, LOC106305127, LOC106305128, LOC106305193, LOC106305228, LOC106305232, LOC106305273, LOC106305290, LOC106305301, LOC106305314,
LOC106305347, LOC106305370, LOC106305391, LOC106305531, LOC106305590, LOC106305607, LOC106305637, LOC106305674, LOC106305688, LOC106305695, LOC106305750, LOC106305755, LOC106305785, LOC106305792, LOC106305831, LOC106305849, LOC106305850, LOC106305884, LOC106305890, LOC106305933, LOC106305952, LOC106305980, LOC106305993, LOC106306024, LOC106306059,
LOC106306099, LOC106306102, LOC106306106, LOC106306170, LOC106306189, LOC106306200, LOC106306234, LOC106306255, LOC106306273, LOC106306278, LOC106306281, LOC106306287, LOC106306362, LOC106306416, LOC106306445, LOC106306466, LOC106306491, LOC106306545, LOC106306556, LOC106306557, LOC106306602, LOC106306620, LOC106306623, LOC106306632, LOC106306650,
LOC106306675, LOC106306702, LOC106306705, LOC106306741, LOC106306785, LOC106306790, LOC106306813, LOC106306830, LOC106306898, LOC106306914, LOC106306937, LOC106306939, LOC106306968, LOC106306989, LOC106307008, LOC106307016, LOC106307039, LOC106307066, LOC106307071, LOC106307075, LOC106307082, LOC106307151, LOC106307163, LOC106307175, LOC106307190,
LOC106307222, LOC106307238, LOC106307252, LOC106307284, LOC106307287, LOC106307306, LOC106307314, LOC106307339, LOC106307340, LOC106307365, LOC106307409, LOC106307419, LOC106307424, LOC106307432, LOC106307463, LOC106307491, LOC106307506, LOC106307526, LOC106307535, LOC106307537, LOC106307590, LOC106307608, LOC106307626, LOC106307633, LOC106307635,
LOC106307640, LOC106307647, LOC106307667, LOC106307681, LOC106307682, LOC106307690, LOC106307714, LOC106307723, LOC106307725, LOC106307736, LOC106307739, LOC106307748, LOC106307752, LOC106307786, LOC106307830, LOC106307848, LOC106307855, LOC106307868, LOC106307941, LOC106307951, LOC106307958, LOC106307983, LOC106308001, LOC106308028, LOC106308030,
LOC106308044, LOC106308095, LOC106308102, LOC106308115, LOC106308121, LOC106308196, LOC106308200, LOC106308201, LOC106308216, LOC106308241, LOC106308247, LOC106308330, LOC106308349, LOC106308406, LOC106308417, LOC106308455, LOC106308462, LOC106308495, LOC106308512, LOC106308674, LOC106308701, LOC106308714, LOC106308752, LOC106308811, LOC106308870,
LOC106308880, LOC106308921, LOC106308927, LOC106308929, LOC106308947, LOC106308954, LOC106309048, LOC106309098, LOC106309150, LOC106309164, LOC106309182, LOC106309210, LOC106309237, LOC106309255, LOC106309280, LOC106309315, LOC106309363, LOC106309370, LOC106309394, LOC106309407, LOC106309408, LOC106309434, LOC106309435, LOC106309439, LOC106309470,
LOC106309486, LOC106309518, LOC106309526, LOC106309573, LOC106309582, LOC106309594, LOC106309609, LOC106309619, LOC106309628, LOC106309637, LOC106309639, LOC106309658, LOC106309687, LOC106309736, LOC106309777, LOC106309803, LOC106309844, LOC106309888, LOC106309900, LOC106309924, LOC106309933, LOC106309936, LOC106309942, LOC106309966, LOC106309969,
LOC106309995, LOC106310020, LOC106310021, LOC106310029, LOC106310065, LOC106310109, LOC106310138, LOC106310150, LOC106310156, LOC106310165, LOC106310230, LOC106310238, LOC106310246, LOC106310282, LOC106310286, LOC106310300, LOC106310331, LOC106310332, LOC106310337, LOC106310358, LOC106310359, LOC106310400, LOC106310428, LOC106310433, LOC106310446,
LOC106310465, LOC106310473, LOC106310474, LOC106310527, LOC106310552, LOC106310573, LOC106310587, LOC106310618, LOC106310619, LOC106310620, LOC106310621, LOC106310648, LOC106310651, LOC106310653, LOC106310683, LOC106310705, LOC106310747, LOC106310750, LOC106310845, LOC106310917, LOC106310944, LOC106310952, LOC106310963, LOC106310998, LOC106311006,
LOC106311089, LOC106311092, LOC106311146, LOC106311157, LOC106311166, LOC106311231, LOC106311253, LOC106311266, LOC106311363, LOC106311369, LOC106311450, LOC106311472, LOC106311503, LOC106311532, LOC106311555, LOC106311558, LOC106311612, LOC106311613, LOC106311623, LOC106311699, LOC106311746, LOC106311758, LOC106311761, LOC106311823, LOC106311831,
LOC106311839, LOC106311845, LOC106311847, LOC106311881, LOC106311882, LOC106311940, LOC106311955, LOC106311961, LOC106311981, LOC106311982, LOC106311991, LOC106311999, LOC106312009, LOC106312053, LOC106312058, LOC106312099, LOC106312107, LOC106312116, LOC106312205, LOC106312207, LOC106312216, LOC106312223, LOC106312233, LOC106312252, LOC106312265,
LOC106312288, LOC106312380, LOC106312406, LOC106312449, LOC106312495, LOC106312514, LOC106312545, LOC106312548, LOC106312549, LOC106312564, LOC106312625, LOC106312677, LOC106312690, LOC106312695, LOC106312712, LOC106312715, LOC106312741, LOC106312754, LOC106312781, LOC106312811, LOC106312821, LOC106312879, LOC106312942, LOC106312943, LOC106312996,
LOC106313039, LOC106313063, LOC106313136, LOC106313171, LOC106313188, LOC106313219, LOC106313248, LOC106313268, LOC106313290, LOC106313299, LOC106313303, LOC106313315, LOC106313367, LOC106313426, LOC106313472, LOC106313501, LOC106313519, LOC106313529, LOC106313534, LOC106313547, LOC106313620, LOC106313665, LOC106313672, LOC106313718, LOC106313724,
LOC106313763, LOC106313772, LOC106313806, LOC106313808, LOC106313835, LOC106313848, LOC106313919, LOC106313924, LOC106313985, LOC106314021, LOC106314041, LOC106314058, LOC106314137, LOC106314145, LOC106314168, LOC106314173, LOC106314257, LOC106314262, LOC106314341, LOC106314376, LOC106314391, LOC106314531, LOC106314604, LOC106314629, LOC106314711,
LOC106314738, LOC106314754, LOC106314755, LOC106314757, LOC106314847, LOC106314938, LOC106314998, LOC106315004, LOC106315196, LOC106315199, LOC106315287, LOC106315326, LOC106315361, LOC106315365, LOC106315407, LOC106315498, LOC106315507, LOC106315509, LOC106315529, LOC106315546, LOC106315559, LOC106315569, LOC106315587, LOC106315607, LOC106315652,
LOC106315653, LOC106315670, LOC106315734, LOC106315747, LOC106315769, LOC106315775, LOC106315801, LOC106315811, LOC106315841, LOC106315846, LOC106315855, LOC106315864, LOC106315869, LOC106315889, LOC106315890, LOC106315899, LOC106315925, LOC106315941, LOC106315959, LOC106315985, LOC106315986, LOC106316002, LOC106316049, LOC106316065, LOC106316076,
LOC106316077, LOC106316100, LOC106316114, LOC106316120, LOC106316137, LOC106316164, LOC106316237, LOC106316240, LOC106316311, LOC106316324, LOC106316355, LOC106316356, LOC106316366, LOC106316372, LOC106316392, LOC106316408, LOC106316414, LOC106316417, LOC106316432, LOC106316445, LOC106316455, LOC106316459, LOC106316474, LOC106316484, LOC106316495,
LOC106316498, LOC106316508, LOC106316520, LOC106316634, LOC106316639, LOC106316657, LOC106316693, LOC106316707, LOC106316741, LOC106316767, LOC106316791, LOC106316842, LOC106316846, LOC106316908, LOC106316923, LOC106316956, LOC106316976, LOC106317013, LOC106317057, LOC106317108, LOC106317133, LOC106317179, LOC106317182, LOC106317216, LOC106317223,
LOC106317256, LOC106317273, LOC106317291, LOC106317311, LOC106317443, LOC106317448, LOC106317463, LOC106317528, LOC106317582, LOC106317609, LOC106317639, LOC106317664, LOC106317673, LOC106317674, LOC106317695, LOC106317715, LOC106317736, LOC106317764, LOC106317776, LOC106317802, LOC106317841, LOC106317845, LOC106317863, LOC106317875, LOC106317878,
LOC106317882, LOC106317938, LOC106317942, LOC106317961, LOC106317964, LOC106318024, LOC106318031, LOC106318048, LOC106318049, LOC106318085, LOC106318109, LOC106318126, LOC106318145, LOC106318150, LOC106318184, LOC106318191, LOC106318194, LOC106318218, LOC106318225, LOC106318233, LOC106318242, LOC106318245, LOC106318257, LOC106318300, LOC106318319

Regulon: LOC106326914 targets
